UMP biosynthesis via salvage pathway in Zavarzinia aquatilis

Class: Pyrimidine metabolism. Proteins placed by automatic annotation (unreviewed entries).

Sub-pathway: UMP from uracil
Step 1 of 1: uracil phosphoribosyltransferase (EC 2.4.2.9). Genes: upp (DKG74_00015, A0A317EJI3)
  UMP + diphosphate = 5-phospho-alpha-D-ribose 1-diphosphate + uracil [RHEA:13017]
